L-arginine degradation via ADI pathway in Nocardioides mangrovicus

Class: Amino-acid degradation. Proteins placed by automatic annotation (unreviewed entries).

Sub-pathway: carbamoyl phosphate from L-arginine
Step 1 of 2: arginine deiminase (EC 3.5.3.6). Genes: arcA (D9V37_18180, A0A3L8NXT0)
  L-arginine + H2O = L-citrulline + NH4(+) [RHEA:19597]
